Ppib
Organism: Rattus norvegicus (translated from human by orthology)
Modification: phosphorylation
Evidence: text mining, prediction, high-throughput screens or automatic expansion of pathway diagrams; not curated as such by hand; the effect may be indirect
Protein name: Peptidyl-prolyl cis-trans isomerase B

Proteins and sites reported downstream:
- Prkcd: Ser643 [Sparser; PMID 18054915]